One subsystem of EMBL GEMs Sporomusa acidovorans Mol, a genome-scale metabolic model of Sporomusa acidovorans Mol: 4 reactions and 2 genes.
The model file names no subsystems; reactions are grouped by the subsystem or pathway that their identifiers have in BiGG, VMH, KEGG or MetaCyc, so a group may be only a fragment of its pathway.

1. Catechol 2 3 dioxygenase, EC 1.13.11.2
   O2 + Catechol => 2-Hydroxymuconate semialdehyde  (cytosol)

2. 2 Hydroxymuconate semialdehyde, EC 1.2.1.85
   H2O + NAD+ + 2-Hydroxymuconate semialdehyde => 3 H+ + NADH + 2-Hydroxymuconate  (cytosol)

3. 4 oxalocrotonate tautomerase, EC 5.3.2.6
   2-Hydroxymuconate <=> 4-oxalocrotonate  (cytosol)
   Genes: WP_093791512.1

4. 4 oxalocrotonate decarboxylase
   H+ + 4-oxalocrotonate => CO2 + 2-Oxopent-4-enoate  (cytosol)
   Genes: WP_093794798.1

Subsystem: Aromatic Compounds Degradation, Toluene Pathway